Organism: Agrobacterium bohemicum. Proteins placed by automatic annotation (unreviewed entries).

Sub-pathway: D-glyceraldehyde 3-phosphate and glycerone phosphate from D-glucose
Step 2 of 4: glucose-6-phosphate isomerase (EC 5.3.1.9). Genes: pgi (ATO67_12070, A0A135P033)
  alpha-D-glucose 6-phosphate = beta-D-fructose 6-phosphate [RHEA:11816]
Step 3 of 4: diphosphate--fructose-6-phosphate 1-phosphotransferase (EC 2.7.1.90). Genes: pfp (ATO67_05085, A0A135P3J5)
  beta-D-fructose 6-phosphate + diphosphate = beta-D-fructose 1,6-bisphosphate + phosphate + H(+) [RHEA:13613]
Step 4 of 4: fructose-bisphosphate aldolase (EC 4.1.2.13). Genes: ATO67_14845 (A0A135NXB9), ATO67_10570 (A0A135P0V4)
  beta-D-fructose 1,6-bisphosphate = D-glyceraldehyde 3-phosphate + dihydroxyacetone phosphate [RHEA:14729]

Sub-pathway: D-glyceraldehyde 3-phosphate from glycerone phosphate
Step 1 of 1: triose-phosphate isomerase (EC 5.3.1.1). Genes: tpiA (ATO67_01420, A0A135P5K0)
  D-glyceraldehyde 3-phosphate = dihydroxyacetone phosphate [RHEA:18585]

Sub-pathway: pyruvate from D-glyceraldehyde 3-phosphate
Step 2 of 5: phosphoglycerate kinase (EC 2.7.2.3). Genes: pgk (ATO67_14840, A0A135NXC0)
  (2R)-3-phosphoglycerate + ATP = (2R)-3-phospho-glyceroyl phosphate + ADP [RHEA:14801]
Step 3 of 5: phosphoglycerate mutase (2,3-diphosphoglycerate-dependent) (EC 5.4.2.11); phosphoglycerate mutase (2,3-diphosphoglycerate-independent) (EC 5.4.2.12). Genes: gpmA (ATO67_12840, A0A135NZ25)
  (2R)-2-phosphoglycerate = (2R)-3-phosphoglycerate [RHEA:15901]
Step 4 of 5: phosphopyruvate hydratase (EC 4.2.1.11). Genes: eno (ATO67_01145, A0A135P5F0)
  (2R)-2-phosphoglycerate = phosphoenolpyruvate + H2O [RHEA:10164]
Step 5 of 5: pyruvate kinase (EC 2.7.1.40). Genes: ATO67_15030 (A0A135NXF2)
  pyruvate + ATP = phosphoenolpyruvate + ADP + H(+) [RHEA:18157]

Pathway: glycolysis (carbohydrate degradation) in Agrobacterium bohemicum.
